# Protein export - Enterobacter sichuanensis
KEGG pathway esh03060
Organism: Enterobacter sichuanensis (Prokaryotes > Bacteria > Enterobacteria > Enterobacter)
Projected from a reference pathway through KEGG orthologs, so not all of it need apply to this organism.
Class: Genetic Information Processing > Folding, sorting and degradation

## Genes
  C1N69_20950: preprotein translocase subunit SecY [K03076]
  C1N69_01040: preprotein translocase subunit SecE [K03073]
  C1N69_20290: preprotein translocase subunit SecG [K03075]
  secD (C1N69_04800): protein translocase subunit SecD [K03072]
  C1N69_04805: protein translocase subunit SecF [K03074]
  C1N69_04795: preprotein translocase subunit YajC [K03210]
  C1N69_23035: membrane protein insertase YidC [K03217]
  C1N69_03580: preprotein translocase subunit SecA [K03070; EC 7.4.2.8]
  C1N69_00620: protein-export chaperone SecB [K03071]
  C1N69_03575: secA regulator SecM [K13301]
  C1N69_17280: signal recognition particle protein [K03106; EC 3.6.5.4]
  ffs (C1N69_05045): signal recognition particle sRNA small type [K01983]
  C1N69_01355: signal recognition particle-docking protein FtsY [K03110]
  C1N69_21990: Sec-independent protein translocase subunit TatA [K03116]
  C1N69_21985: twin-arginine translocase subunit TatB [K03117]
  C1N69_21980: Sec-independent protein translocase subunit TatC [K03118]
  C1N69_06045: twin-arginine translocase subunit TatA [K03425]
  C1N69_17065: signal peptidase I [K03100; EC 3.4.21.89]
  lspA (C1N69_03280): lipoprotein signal peptidase [K03101; EC 3.4.23.36]
